# Fructose and mannose metabolism - Virgibacillus phasianinus
KEGG pathway vil00051
Organism: Virgibacillus phasianinus (Prokaryotes > Bacteria > Bacilli > Virgibacillus)
Genes are placed on KEGG's reference pathway by orthology. The organism may not use every step.
Class: Metabolism > Carbohydrate metabolism

Reactions
- D-Fructose 6-phosphate <=> D-Mannose 6-phosphate. D-Mannose 6-phosphate <=> D-Fructose 6-phosphate (R00772, EC 5.3.1.8). Catalysed by mannose-6-phosphate isomerase: manA (CFK37_10260).
- D-Fructose => D-Fructose 6-phosphate. ATP + D-Fructose <=> ADP + D-Fructose 6-phosphate (R00760, EC 2.7.1.4). Catalysed by fructokinase: CFK37_10295.
- D-Fructose 6-phosphate => D-Fructose 1,6-bisphosphate. ATP + D-Fructose 6-phosphate <=> ADP + D-Fructose 1,6-bisphosphate (R00756, EC 2.7.1.11). Catalysed by 6-phosphofructokinase 1: pfkA (CFK37_12935).
- D-Fructose 1,6-bisphosphate => D-Fructose 6-phosphate. D-Fructose 1,6-bisphosphate + H2O <=> D-Fructose 6-phosphate + Orthophosphate (R00762, EC 3.1.3.11). Catalysed by fructose-1,6-bisphosphatase II: glpX (CFK37_07765), glpX (CFK37_18055).
- D-Fructose 1,6-bisphosphate <=> D-Glyceraldehyde 3-phosphate. D-Fructose 1,6-bisphosphate <=> Glycerone phosphate + D-Glyceraldehyde 3-phosphate (R01068, EC 4.1.2.13). Catalysed by fructose-bisphosphate aldolase, class I: CFK37_00095.
- D-Glyceraldehyde 3-phosphate <=> Glycerone phosphate (R01015, EC 5.3.1.1). Catalysed by triosephosphate isomerase (TIM): CFK37_11685.
- D-Fructose 1-phosphate <=> Glycerone phosphate + D-Glyceraldehyde (R02568, EC 4.1.2.13). Catalysed by fructose-bisphosphate aldolase, class I: CFK37_00095.
- D-Fructose 1-phosphate => D-Fructose 1,6-bisphosphate. ATP + D-Fructose 1-phosphate <=> ADP + D-Fructose 1,6-bisphosphate (R13203, EC 2.7.1.56). Catalysed by 1-phosphofructokinase: pfkB (CFK37_04290).
- D-Fructose => D-Fructose 1-phosphate. Protein N(pi)-phospho-L-histidine + D-Fructose <=> Protein histidine + D-Fructose 1-phosphate (R03232, EC 2.7.1.202). Catalysed by fructose PTS system EIIBC or EIIC component: CFK37_04295.
- D-Sorbitol <=> D-Fructose. D-Sorbitol + NAD+ <=> D-Fructose + NADH + H+ (R00875, EC 1.1.1.14). Catalysed by L-iditol 2-dehydrogenase: CFK37_10475, CFK37_10485.
- L-Fuculose 1-phosphate => (S)-Lactaldehyde + Glycerone phosphate. L-Fuculose 1-phosphate <=> Glycerone phosphate + (S)-Lactaldehyde (R02262, EC 4.1.2.17). Catalysed by L-fuculose-phosphate aldolase: CFK37_09725.
- D-Allose 6-phosphate <=> D-Allulose 6-phosphate (R09030, EC 5.3.1.6). Catalysed by ribose 5-phosphate isomerase B: rpiB (CFK37_07825), rpiB (CFK37_18060).
- D-Mannitol 1-phosphate <=> D-Fructose 6-phosphate. D-Mannitol 1-phosphate + NAD+ <=> D-Fructose 6-phosphate + NADH + H+ (R00758, EC 1.1.1.17). Catalysed by mannitol-1-phosphate 5-dehydrogenase: CFK37_10315.
- Mannitol => D-Mannitol 1-phosphate. Protein N(pi)-phospho-L-histidine + Mannitol <=> Protein histidine + D-Mannitol 1-phosphate (R02704, EC 2.7.1.197). Catalysed by mannitol PTS system EIIA component: CFK37_10310; mannitol PTS system EIICBA or EIICB component: CFK37_10300.

Compounds on the reference map, across all species
D-Fructose 6-phosphate; D-Fructose; GDP-mannose; Glycerone phosphate; D-Glyceraldehyde 3-phosphate; D-Mannose; (S)-Lactate; L-Sorbose; alpha-D-Glucose; D-Mannose 6-phosphate; GDP-L-fucose; D-Fructose 1,6-bisphosphate; Mannitol; (S)-Lactaldehyde; Mannan; L-Rhamnose; D-Glyceraldehyde; D-Mannose 1-phosphate; D-Mannitol 1-phosphate; beta-D-Fructose 2,6-bisphosphate; D-Sorbitol; L-Rhamnulose; GDP-D-mannuronate; L-Fucose; D-Fructose 1-phosphate; Sorbitol 6-phosphate; L-Fuculose 1-phosphate; L-Rhamnulose 1-phosphate; GDP-4-dehydro-6-deoxy-D-mannose; Fructan; D-Allose; L-Fuconate; L-Fuculose; (Alginate)n; L-Rhamnonate; L-Rhamnofuranose; 1,4-beta-D-Mannan; Sorbose 1-phosphate; D-Allose 6-phosphate; GDP-6-deoxy-D-talose; L-Fucose 1-phosphate; L-Rhamnono-1,4-lactone; GDP-6-deoxy-D-mannose; beta-D-Fructose 2-phosphate; 2-Dehydro-3-deoxy-L-fuconate; 2-Dehydro-3-deoxy-L-rhamnonate; (beta-D-Mannuronate)n; Oligouronide with 4-deoxy-alpha-L-erythro-hex-4-enopyranuronosyl group; ADP-mannose; 2-(alpha-D-Mannosyl)-3-phosphoglycerate; 2-O-(alpha-D-Mannosyl)-D-glycerate; L-Fucono-1,5-lactone; D-Allulose 6-phosphate; 2,4-Diketo-3-deoxy-L-fuconate; beta-L-Fucopyranose

Related pathways
- Glycolysis / Gluconeogenesis; Galactose metabolism; Ascorbate and aldarate metabolism; Amino sugar and nucleotide sugar metabolism; Pyruvate metabolism
